A KEGG organism pathway
Organism: Dreissena polymorpha (zebra mussel) (Eukaryotes > Animals > other Protostomes > Mollusks)
Projected from a reference pathway through KEGG orthologs, so not all of it need apply to this organism.

## Reaction sequence 1
(1) D-Mannose => D-Mannose 6-phosphate. ATP + D-Mannose <=> ADP + D-Mannose 6-phosphate (R01326, EC 2.7.1.1). Catalysed by hexokinase: 127852834, 127852836, 127857141.
(2) D-Mannose 6-phosphate <=> D-Mannose 1-phosphate (R01818, EC 5.4.2.8). Catalysed by phosphomannomutase: 127847518, 127848866.
(3) D-Mannose 1-phosphate => GDP-mannose. GTP + D-Mannose 1-phosphate <=> Diphosphate + GDP-mannose (R00885, EC 2.7.7.13). Catalysed by mannose-1-phosphate guanylyltransferase: 127846959, 127879989.

## Reaction sequence 2
(1) GDP-mannose => GDP-4-dehydro-6-deoxy-D-mannose. GDP-mannose <=> GDP-4-dehydro-6-deoxy-D-mannose + H2O (R00888, EC 4.2.1.47). Catalysed by GDPmannose 4,6-dehydratase: 127857895.
(2) GDP-4-dehydro-6-deoxy-D-mannose => GDP-L-fucose. GDP-L-fucose + NADP+ <=> GDP-4-dehydro-6-deoxy-D-mannose + NADPH + H+ (R05692, EC 1.1.1.271). Catalysed by GDP-L-fucose synthase: 127850341.

## Further reactions
* D-Fructose 6-phosphate <=> D-Mannose 6-phosphate. D-Mannose 6-phosphate <=> D-Fructose 6-phosphate (R00772, EC 5.3.1.8). Catalysed by mannose-6-phosphate isomerase: 127836198.
* D-Fructose => D-Fructose 6-phosphate. ATP + D-Fructose <=> ADP + D-Fructose 6-phosphate (R00760, EC 2.7.1.1). Catalysed by hexokinase: 127852834, 127852836, 127857141.
* D-Fructose 6-phosphate => D-Fructose 1,6-bisphosphate. ATP + D-Fructose 6-phosphate <=> ADP + D-Fructose 1,6-bisphosphate (R00756, EC 2.7.1.11). Catalysed by 6-phosphofructokinase 1: 127864805.
* D-Fructose 1,6-bisphosphate => D-Fructose 6-phosphate. D-Fructose 1,6-bisphosphate + H2O <=> D-Fructose 6-phosphate + Orthophosphate (R00762, EC 3.1.3.11). Catalysed by fructose-1,6-bisphosphatase I: 127879523, 127879524.
* D-Fructose 1,6-bisphosphate <=> D-Glyceraldehyde 3-phosphate. D-Fructose 1,6-bisphosphate <=> Glycerone phosphate + D-Glyceraldehyde 3-phosphate (R01068, EC 4.1.2.13). Catalysed by fructose-bisphosphate aldolase, class I: 127852125, 127853364.
* D-Glyceraldehyde 3-phosphate <=> Glycerone phosphate (R01015, EC 5.3.1.1). Catalysed by triosephosphate isomerase (TIM): 127832059.
* beta-D-Fructose 2,6-bisphosphate => D-Fructose 6-phosphate. beta-D-Fructose 2,6-bisphosphate + H2O <=> D-Fructose 6-phosphate + Orthophosphate (R00763, EC 3.1.3.46). Catalysed by 6-phosphofructo-2-kinase / fructose-2,6-biphosphatase 3: 127877004.
* D-Fructose => D-Fructose 1-phosphate. ATP + D-Fructose <=> ADP + D-Fructose 1-phosphate (R00866, EC 2.7.1.3). Catalysed by ketohexokinase: 127868350.
* D-Fructose 1-phosphate <=> Glycerone phosphate + D-Glyceraldehyde (R02568, EC 4.1.2.13). Catalysed by fructose-bisphosphate aldolase, class I: 127852125, 127853364.
* D-Glyceraldehyde => D-Glyceraldehyde 3-phosphate. ATP + D-Glyceraldehyde <=> ADP + D-Glyceraldehyde 3-phosphate (R01059, EC 2.7.1.28). Catalysed by triose/dihydroxyacetone kinase / FAD-AMP lyase (cyclizing): 127873014.
* beta-D-Fructose 2,6-bisphosphate => beta-D-Fructose 6-phosphate. beta-D-Fructose 2,6-bisphosphate + H2O <=> beta-D-Fructose 6-phosphate + Orthophosphate (R02731, EC 3.1.3.46). Catalysed by 6-phosphofructo-2-kinase / fructose-2,6-biphosphatase 3: 127877004.
* L-Rhamnonate => 2-Dehydro-3-deoxy-L-rhamnonate. L-Rhamnonate <=> 2-Dehydro-3-deoxy-L-rhamnonate + H2O (R03774, EC 4.2.1.90). Catalysed by L-rhamnonate dehydratase: 127867943.
* D-Sorbitol <=> D-Fructose. D-Sorbitol + NAD+ <=> D-Fructose + NADH + H+ (R00875, EC 1.1.1.14). Catalysed by L-iditol 2-dehydrogenase: 127853176, 127876629.
* D-Sorbitol <=> alpha-D-Glucose. D-Sorbitol + NADP+ <=> alpha-D-Glucose + NADPH + H+ (R01787, EC 1.1.1.21). Catalysed by aldehyde reductase: 127871482.
* alpha-D-Glucose <=> D-Fructose (R00878, EC 5.3.1.5). Catalysed by xylose isomerase: 127844947.
* L-Fucose => L-Fucose 1-phosphate. ATP + L-Fucose <=> ADP + L-Fucose 1-phosphate (R03161, EC 2.7.1.52). Catalysed by fucokinase: 127844794.
* L-Fucose 1-phosphate <=> GDP-L-fucose. GTP + L-Fucose 1-phosphate <=> Diphosphate + GDP-L-fucose (R01951, EC 2.7.7.30). Catalysed by fucose-1-phosphate guanylyltransferase: 127878440, 127879227, 127879604.
* L-Fuconate => 2-Dehydro-3-deoxy-L-fuconate. L-Fuconate <=> 2-Dehydro-3-deoxy-L-fuconate + H2O (R03688, EC 4.2.1.68). Catalysed by L-fuconate dehydratase: 127874205.

The pathway described above: Fructose and mannose metabolism - Dreissena polymorpha (zebra mussel)
KEGG pathway dpol00051
Class: Metabolism > Carbohydrate metabolism

## Modules complete in this genome
* GDP-L-Fuc biosynthesis, GDP-Man => GDP-L-Fuc (M01016)
* GDP-Man biosynthesis, Man => GDP-Man (M01015)
* GDP-Man biosynthesis, Fru-6P => GDP-Man (M01000)
